Glycerol degradation via glycerol kinase pathway in Microbacterium ulmi

Class: Polyol metabolism. Proteins placed by automatic annotation (unreviewed entries).

Sub-pathway: sn-glycerol 3-phosphate from glycerol
Step 1 of 1: glycerol kinase (EC 2.7.1.30). Genes: glpK (HLA99_05735, A0A7Y2LZT6)
  glycerol + ATP = sn-glycerol 3-phosphate + ADP + H(+) [RHEA:21644]
